Glycerophospholipid metabolism in Borrelia burgdorferi B31
Subsystem of EMBL GEMs Borrelia burgdorferi B31, a genome-scale metabolic model of Borrelia burgdorferi B31. It holds 54 reactions and 4 genes.
The model file names no subsystems; reactions are grouped by the subsystem or pathway that their identifiers have in BiGG, VMH, KEGG or MetaCyc, so a group may be only a fragment of its pathway.

- 2-Acyl-sn-glycero-3-phosphoethanolamine (n-C12:0) + ATP + Dodecanoate (n-C12:0) => AMP + Phosphatidylethanolamine (didodecanoyl, n-C12:0) + Diphosphate in the cytosol. 2-acyl-glycerophospho-ethanolamine acyltransferase (n-C12:0), no gene assigned.
- 2-Acyl-sn-glycero-3-phosphoethanolamine (n-C14:0) + ATP + Tetradecanoate (n-C14:0) => AMP + Phosphatidylethanolamine (ditetradecanoyl, n-C14:0) + Diphosphate in the cytosol. 2-acyl-glycerophospho-ethanolamine acyltransferase (n-C14:0), no gene assigned.
- 2-Acyl-sn-glycero-3-phosphoethanolamine (n-C18:0) + ATP + Octadecanoate (n-C18:0) => AMP + Phosphatidylethanolamine (dioctadecanoyl, n-C18:0) + Diphosphate in the cytosol. 2-acyl-glycerophospho-ethanolamine acyltransferase (n-C18:0) (EC 2.3.1.40), no gene assigned.
- 2-Acyl-sn-glycero-3-phosphoethanolamine (n-C18:1) + ATP + Octadecenoate (n-C18:1) => AMP + Phosphatidylethanolamine (dioctadec-11-enoyl, n-C18:1) + Diphosphate in the cytosol. 2-acyl-glycerophospho-ethanolamine acyltransferase (n-C18:1), no gene assigned.
- 2-Acyl-sn-glycero-3-phosphoglycerol (n-C12:0) + ATP + Dodecanoate (n-C12:0) => AMP + Phosphatidylglycerol (didodecanoyl, n-C12:0) + Diphosphate in the cytosol. 2-acyl-glycerophospho-glycerol acyltransferase (n-C12:0), no gene assigned.
- 2-Acyl-sn-glycero-3-phosphoglycerol (n-C14:0) + ATP + Tetradecanoate (n-C14:0) => AMP + Phosphatidylglycerol (ditetradecanoyl, n-C14:0) + Diphosphate in the cytosol. 2-acyl-glycerophospho-glycerol acyltransferase (n-C14:0), no gene assigned.
- 2-Acyl-sn-glycero-3-phosphoglycerol (n-C18:0) + ATP + Octadecanoate (n-C18:0) => AMP + Phosphatidylglycerol (dioctadecanoyl, n-C18:0) + Diphosphate in the cytosol. 2-acyl-glycerophospho-glycerol acyltransferase (n-C18:0), no gene assigned.
- 2-Acyl-sn-glycero-3-phosphoglycerol (n-C18:1) + ATP + Octadecenoate (n-C18:1) => AMP + Phosphatidylglycerol (dioctadec-11-enoyl, n-C18:1) + Diphosphate in the cytosol. 2-acyl-glycerophospho-glycerol acyltransferase (n-C18:1), no gene assigned.
- H+ + Palmitoyl-ACP (n-C16:0ACP) + Phosphate => Acyl carrier protein + Hexadecanoyl-phosphate (n-C16:0) in the cytosol. Acyl-(acyl carrier protein):phosphate acyltransferase (C16:0), no gene assigned.
- H2O + Hexadecanoyl-phosphate (n-C16:0) => 2 H+ + Hexadecanoate (n-C16:0) + Phosphate in the cytosol. Acylphosphatase (C16:0), encoded by NP_046987.2.
- 2-Acyl-sn-glycero-3-phosphoethanolamine (n-C16:0) + ATP + Hexadecanoate (n-C16:0) => AMP + Phosphatidylethanolamine (dihexadecanoyl, n-C16:0) + Diphosphate in the cytosol. 2-acyl-glycerophospho-ethanolamine acyltransferase (n-C16:0) (EC 2.3.1.40), no gene assigned.
- 2-Acyl-sn-glycero-3-phosphoglycerol (n-C16:0) + ATP + Hexadecanoate (n-C16:0) => AMP + Phosphatidylglycerol (dihexadecanoyl, n-C16:0) + Diphosphate in the cytosol. 2-acyl-glycerophospho-glycerol acyltransferase (n-C16:0), no gene assigned.
- 1,2-Diacyl-sn-glycerol (didodecanoyl, n-C12:0) + ATP => ADP + H+ + 1,2-didodecanoyl-sn-glycerol 3-phosphate in the cytosol. Diacylglycerol kinase (n-C12:0), no gene assigned.
- CTP + H+ + 1,2-didodecanoyl-sn-glycerol 3-phosphate => CDP-1,2-didodecanoylglycerol + Diphosphate in the cytosol. CDP-diacylglycerol synthetase (n-C12:0) (EC 2.7.7.41), encoded by NP_212753.2.
- CDP-1,2-didodecanoylglycerol + H2O => CMP + 2 H+ + 1,2-didodecanoyl-sn-glycerol 3-phosphate in the cytosol. CDP-Diacylglycerol pyrophostatase (n-C12:0) (EC 3.6.1.26), no gene assigned.
- 1,2-Diacyl-sn-glycerol (ditetradecanoyl, n-C14:0) + ATP => ADP + H+ + 1,2-ditetradecanoyl-sn-glycerol 3-phosphate in the cytosol. Diacylglycerol kinase (n-C14:0), no gene assigned.
- CTP + H+ + 1,2-ditetradecanoyl-sn-glycerol 3-phosphate => CDP-1,2-ditetradecanoylglycerol + Diphosphate in the cytosol. CDP-diacylglycerol synthetase (n-C14:0) (EC 2.7.7.41), encoded by NP_212753.2.
- CDP-1,2-ditetradecanoylglycerol + H2O => CMP + 2 H+ + 1,2-ditetradecanoyl-sn-glycerol 3-phosphate in the cytosol. CDP-Diacylglycerol pyrophostatase (n-C14:0) (EC 3.6.1.26), no gene assigned.
- 1,2-Diacyl-sn-glycerol (ditetradec-7-enoyl, n-C14:1) + ATP => ADP + H+ + 1,2-ditetradec-7-enoyl-sn-glycerol 3-phosphate in the cytosol. Diacylglycerol kinase (n-C14:1), no gene assigned.
- 1,2-Diacyl-sn-glycerol (dihexadec-9-enoyl, n-C16:1) + ATP => ADP + H+ + 1,2-dihexadec-9-enoyl-sn-glycerol 3-phosphate in the cytosol. Diacylglycerol kinase (n-C16:1), no gene assigned.
- CTP + H+ + 1,2-dihexadec-9-enoyl-sn-glycerol 3-phosphate => CDP-1,2-dihexadec-9-enoylglycerol + Diphosphate in the cytosol. CDP-diacylglycerol synthetase (n-C16:1) (EC 2.7.7.41), encoded by NP_212753.2.
- CDP-1,2-dihexadec-9-enoylglycerol + Glycerol 3-phosphate => CMP + H+ + Phosphatidylglycerophosphate (dihexadec-9-enoyl, n-C16:1) in the cytosol. Phosphatidylglycerol synthase (n-C16:1) (EC 2.7.8.5), no gene assigned.
- H2O + Phosphatidylglycerophosphate (dihexadec-9-enoyl, n-C16:1) => Phosphatidylglycerol (dihexadec-9-enoyl, n-C16:1) + Phosphate in the cytosol. Phosphatidylglycerol phosphate phosphatase (n-C16:1) (EC 3.1.3.27), no gene assigned.
- 1,2-Diacyl-sn-glycerol (dioctadecanoyl, n-C18:0) + ATP => ADP + H+ + 1,2-dioctadecanoyl-sn-glycerol 3-phosphate in the cytosol. Diacylglycerol kinase (n-C18:0), no gene assigned.
- CTP + H+ + 1,2-dioctadecanoyl-sn-glycerol 3-phosphate => CDP-1,2-dioctadecanoylglycerol + Diphosphate in the cytosol. CDP-diacylglycerol synthetase (n-C18:0) (EC 2.7.7.41), encoded by NP_212753.2.
- CDP-1,2-dioctadecanoylglycerol + H2O => CMP + 2 H+ + 1,2-dioctadecanoyl-sn-glycerol 3-phosphate in the cytosol. CDP-Diacylglycerol pyrophostatase (n-C18:0) (EC 3.6.1.26), no gene assigned.
- 1,2-Diacyl-sn-glycerol (dioctadec-11-enoyl, n-C18:1) + ATP => ADP + H+ + 1,2-dioctadec-11-enoyl-sn-glycerol 3-phosphate in the cytosol. Diacylglycerol kinase (n-C18:1), no gene assigned.
- CTP + H+ + 1,2-dioctadec-11-enoyl-sn-glycerol 3-phosphate => CDP-1,2-dioctadec-11-enoylglycerol + Diphosphate in the cytosol. CDP-diacylglycerol synthetase (n-C18:1) (EC 2.7.7.41), encoded by NP_212753.2.
- CDP-1,2-dioctadec-11-enoylglycerol + H2O => CMP + 2 H+ + 1,2-dioctadec-11-enoyl-sn-glycerol 3-phosphate in the cytosol. CDP-Diacylglycerol pyrophostatase (n-C18:1) (EC 3.6.1.26), no gene assigned.
- 2-hexadecanoyl-sn-glycerol 3-phosphate + H2O => Glycerol 3-phosphate + 2 H+ + Hexadecanoate (n-C16:0) in the cytosol. Lysophospholipase L2 (2-acylglycerophosphotidate, n-C16:0) (EC 3.1.1.5), no gene assigned.
- Glycerol 3-phosphate + Palmitoyl-ACP (n-C16:0ACP) => 1-hexadecanoyl-sn-glycerol 3-phosphate + Acyl carrier protein in the cytosol. Glycerol-3-phosphate acyltransferase (C16:0) (EC 2.3.1.15), no gene assigned.
- 1-hexadecanoyl-sn-glycerol 3-phosphate + Palmitoyl-ACP (n-C16:0ACP) => Acyl carrier protein + 1,2-dihexadecanoyl-sn-glycerol 3-phosphate in the cytosol. 1-hexadecanoyl-sn-glycerol 3-phosphate O-acyltransferase (n-C16:0) (EC 2.3.1.51), encoded by NP_212171.1.
- CTP + H+ + 1,2-dihexadecanoyl-sn-glycerol 3-phosphate => CDP-1,2-dihexadecanoylglycerol + Diphosphate in the cytosol. CDP-diacylglycerol synthetase (n-C16:0) (EC 2.7.7.41), encoded by NP_212753.2.
- CDP-1,2-dihexadecanoylglycerol + H2O => CMP + 2 H+ + 1,2-dihexadecanoyl-sn-glycerol 3-phosphate in the cytosol. CDP-Diacylglycerol pyrophostatase (n-C16:0) (EC 3.6.1.26), no gene assigned.
- Glycerol 3-phosphate + NAD+ <=> Dihydroxyacetone phosphate + H+ + NADH in the cytosol. Glycerol-3-phosphate dehydrogenase (NAD) (EC 1.1.1.94), encoded by NP_212502.2.
- H2O + 1,2-didodecanoyl-sn-glycerol 3-phosphate => 1,2-Diacyl-sn-glycerol (didodecanoyl, n-C12:0) + Phosphate in the periplasm. Phosphatidate phosphatase (periplasmic, n-C12:0), no gene assigned.
- H2O + 1,2-ditetradecanoyl-sn-glycerol 3-phosphate => 1,2-Diacyl-sn-glycerol (ditetradecanoyl, n-C14:0) + Phosphate in the periplasm. Phosphatidate phosphatase (periplasmic, n-C14:0), no gene assigned.
- H2O + 1,2-ditetradec-7-enoyl-sn-glycerol 3-phosphate => 1,2-Diacyl-sn-glycerol (ditetradec-7-enoyl, n-C14:1) + Phosphate in the periplasm. Phosphatidate phosphatase (periplasmic, n-C14:1), no gene assigned.
- H2O + 1,2-dioctadecanoyl-sn-glycerol 3-phosphate => 1,2-Diacyl-sn-glycerol (dioctadecanoyl, n-C18:0) + Phosphate in the periplasm. Phosphatidate phosphatase (periplasmic, n-C18:0), no gene assigned.
- H2O + 1,2-dioctadec-11-enoyl-sn-glycerol 3-phosphate => 1,2-Diacyl-sn-glycerol (dioctadec-11-enoyl, n-C18:1) + Phosphate in the periplasm. Phosphatidate phosphatase (periplasmic, n-C18:1), no gene assigned.
- H2O + 1,2-dihexadecanoyl-sn-glycerol 3-phosphate => 2-hexadecanoyl-sn-glycerol 3-phosphate + Hexadecanoate (n-C16:0) in the periplasm. Phospholipase A1 (phosphatidate, n-C16:0) (periplasm) (EC 3.1.1.32), no gene assigned.
- H2O + Phosphatidylethanolamine (didodecanoyl, n-C12:0) => 2-Acyl-sn-glycero-3-phosphoethanolamine (n-C12:0) + Dodecanoate (n-C12:0) + H+ in the periplasm. Phospholipase A1 (phosphatidylethanolamine, n-C12:0) (periplasm), no gene assigned.
- H2O + Phosphatidylethanolamine (ditetradecanoyl, n-C14:0) => 2-Acyl-sn-glycero-3-phosphoethanolamine (n-C14:0) + H+ + Tetradecanoate (n-C14:0) in the periplasm. Phospholipase A1 (phosphatidylethanolamine, n-C14:0) (periplasm), no gene assigned.
- H2O + Phosphatidylethanolamine (dihexadecanoyl, n-C16:0) => 2-Acyl-sn-glycero-3-phosphoethanolamine (n-C16:0) + H+ + Hexadecanoate (n-C16:0) in the periplasm. Phospholipase A1 (phosphatidylethanolamine, n-C16:0) (periplasm) (EC 3.1.1.32), no gene assigned.
- H2O + Phosphatidylethanolamine (dioctadecanoyl, n-C18:0) => 2-Acyl-sn-glycero-3-phosphoethanolamine (n-C18:0) + H+ + Octadecanoate (n-C18:0) in the periplasm. Phospholipase A1 (phosphatidylethanolamine, n-C18:0) (periplasm) (EC 3.1.1.32), no gene assigned.
- H2O + Phosphatidylethanolamine (dioctadec-11-enoyl, n-C18:1) => 2-Acyl-sn-glycero-3-phosphoethanolamine (n-C18:1) + H+ + Octadecenoate (n-C18:1) in the periplasm. Phospholipase A1 (phosphatidylethanolamine, n-C18:1) (periplasm), no gene assigned.
- H2O + Phosphatidylglycerol (didodecanoyl, n-C12:0) => 2-Acyl-sn-glycero-3-phosphoglycerol (n-C12:0) + Dodecanoate (n-C12:0) + H+ in the periplasm. Phospholipase A1 (phosphatidylglycerol, n-C12:0) (periplasm), no gene assigned.
- H2O + Phosphatidylglycerol (ditetradecanoyl, n-C14:0) => 2-Acyl-sn-glycero-3-phosphoglycerol (n-C14:0) + H+ + Tetradecanoate (n-C14:0) in the periplasm. Phospholipase A1 (phosphatidylglycerol, n-C14:0) (periplasm), no gene assigned.
- H2O + Phosphatidylglycerol (dihexadecanoyl, n-C16:0) => 2-Acyl-sn-glycero-3-phosphoglycerol (n-C16:0) + H+ + Hexadecanoate (n-C16:0) in the periplasm. Phospholipase A1 (phosphatidylglycerol, n-C16:0) (periplasm), no gene assigned.
- H2O + Phosphatidylglycerol (dioctadecanoyl, n-C18:0) => 2-Acyl-sn-glycero-3-phosphoglycerol (n-C18:0) + H+ + Octadecanoate (n-C18:0) in the periplasm. Phospholipase A1 (phosphatidylglycerol, n-C18:0) (periplasm), no gene assigned.
- H2O + Phosphatidylglycerol (dioctadec-11-enoyl, n-C18:1) => 2-Acyl-sn-glycero-3-phosphoglycerol (n-C18:1) + H+ + Octadecenoate (n-C18:1) in the periplasm. Phospholipase A1 (phosphatidylglycerol, n-C18:1) (periplasm), no gene assigned.
- Cardiolipin (tetrahexadec-9-enoyl, n-C16:1) + H2O => H+ + 1,2-dihexadec-9-enoyl-sn-glycerol 3-phosphate + Phosphatidylglycerol (dihexadec-9-enoyl, n-C16:1) in the periplasm. Cardiolipin hydrolase (periplasm, n-C16:1), no gene assigned.
- H2O + 1,2-dihexadec-9-enoyl-sn-glycerol 3-phosphate => 1,2-Diacyl-sn-glycerol (dihexadec-9-enoyl, n-C16:1) + Phosphate in the periplasm. Phosphatidate phosphatase (periplasmic, n-C16:1), no gene assigned.
- 2 Phosphatidylglycerol (dihexadec-9-enoyl, n-C16:1) <=> Cardiolipin (tetrahexadec-9-enoyl, n-C16:1) + Glycerol in the periplasm. Cardiolipin synthase (periplasmic, n-C16:1), no gene assigned.